MapMan bin: Protein biosynthesis > ribosome biogenesis > small ribosomal subunit (SSU) > SSU processome > pre-40S ribosomal subunit nuclear assembly > UtpB module > assembly factor (UTP21)
Species: Digitaria exilis
Database: MapMan bin assignment (PLAZA 5.0)
Identifier: 17.1.3.2.1.3.2
Parent bin: Protein biosynthesis > ribosome biogenesis > small ribosomal subunit (SSU) > SSU processome > pre-40S ribosomal subunit nuclear assembly > UtpB module

Genes assigned to this bin (2):
- Dexi4A01G0018690
- Dexi4B01G0018350
